GDP-L-fucose biosynthesis I (from GDP-D-mannose)

Organism: Selaginella moellendorffii
Source: Plant Reactome R-SMO-1119620

Inferred computationally, by protein orthology, from the curated rice pathway; names of forms and residue numbers follow that pathway's proteins.

Part of: Carbohydrate metabolism

Steps in order:

Step 1: GDP-mannose 4,6-dehydratase
Reaction: GDP-Man [cytosol] → H2O [cytosol] + GDP-4-dehydro-6-deoxy-D-mannose [cytoplasm]
Enzyme or catalyst: GDP-mannose 4,6-dehydratase [Golgi membrane], GDP-mannose 4,6-dehydratase activity (EC 4.2.1.47)
Where:
  GDP-Man = GDP-alpha-D-mannose(2-)
  GDP-4-dehydro-6-deoxy-D-mannose = GDP-4-dehydro-6-deoxy-alpha-D-mannose
  GDP-mannose 4,6-dehydratase = any of Homologues of UDP-glucuronate 4-epimerase (LOC_OS09G32670.1), Homologues of NAD dependent epimerase/dehydratase family domain containing protein (LOC_OS04G52730.1), Homologues of GDP-mannose 4,6 dehydratase 2 (LOC_OS06G04620.1), Homologues of NAD dependent epimerase/dehydratase family domain containing protein (LOC_OS03G16980.1), Homologues of UEL-1, Homologues of NAD dependent epimerase/dehydratase family domain containing protein (LOC_OS03G17000.1), Homologues of dihydroflavonol-4-reductase (LOC_OS03G08624.1)
  Homologues of UDP-glucuronate 4-epimerase (LOC_OS09G32670.1) = any of LOC9655391, LOC9662536, LOC9652872, LOC9659922
  Homologues of NAD dependent epimerase/dehydratase family domain containing protein (LOC_OS04G52730.1) = any of LOC9662872, LOC9651680
  Homologues of GDP-mannose 4,6 dehydratase 2 (LOC_OS06G04620.1) = any of LOC9649357, LOC9637752
  Homologues of NAD dependent epimerase/dehydratase family domain containing protein (LOC_OS03G16980.1) = any of LOC9643730, LOC9648129
  Homologues of UEL-1 = any of LOC9662872, LOC9651680
  Homologues of NAD dependent epimerase/dehydratase family domain containing protein (LOC_OS03G17000.1) = any of LOC9636402, LOC9654989
  Homologues of dihydroflavonol-4-reductase (LOC_OS03G08624.1) = any of LOC9636132, LOC9653033
Leads to: step 2

Step 2: GDP-L-fucose synthase
Reaction: NADPH [cytosol] + GDP-4-dehydro-6-deoxy-D-mannose [cytoplasm] → NADP+ [cytosol] + GDP-Fuc [cytosol]
Enzyme or catalyst: Homologues of synthase (LOC_OS06G44270.1) [cytosol], GDP-L-fucose synthase activity (EC 1.1.1.271)
Where:
  GDP-Fuc = GDP-L-fucose
  Homologues of synthase (LOC_OS06G44270.1) = any of LOC9659138, LOC9657714

Genes (16): LOC9636132, LOC9636402, LOC9637752, LOC9643730, LOC9648129, LOC9649357, LOC9651680, LOC9652872, LOC9653033, LOC9654989, LOC9655391, LOC9657714, LOC9659138, LOC9659922, LOC9662536, LOC9662872